EMBL GEMs Geotoga petraea WG14: Inorganic Ion Transport and Metabolism
Organism: Geotoga petraea WG14
20 reactions and 9 genes.
The model file names no subsystems; reactions are grouped by the subsystem or pathway that their identifiers have in BiGG, VMH, KEGG or MetaCyc, so a group may be only a fragment of its pathway.

1. Calcium / sodium antiporter (1:1)
   Calcium [cytosol] + Sodium [periplasm] ⇌ Sodium [cytosol] + Calcium [periplasm]
   Genes: WP_091405327.1

2. Copper transport in via permease (no H+)
   Cu2+ [periplasm] → Cu2+ [cytosol]
   Genes: WP_091402930.1

3. Iron (+2) transport in via permease (no H+)
   Fe2+ [periplasm] → Fe2+ [cytosol]
   Genes: WP_091402930.1

4. Hydrogen sulfide oxidation
   Hydrogen sulfide + 2 O2 → 2 H+ + Sulfate  (cytosol)

5. Potassium transport in via proton symport (periplasm)
   H+ [periplasm] + Potassium [periplasm] → H+ [cytosol] + Potassium [cytosol]
   Genes: WP_091402801.1 or WP_091403929.1

6. Magnesium (Mg+2) ABC transporter (ubtake, periplasm), EC 3.6.3.2
   ATP [cytosol] + H2O [cytosol] + Magnesium [periplasm] → ADP [cytosol] + H+ [cytosol] + Magnesium [cytosol] + Phosphate [cytosol]
   Genes: WP_091403314.1 or WP_091403368.1

7. Sodium proton antiporter (H:NA is 1.5) (periplasm)
   2 Sodium [cytosol] + 3 H+ [periplasm] → 3 H+ [cytosol] + 2 Sodium [periplasm]

8. Ammonia reversible transport (periplasm)
   Ammonium [periplasm] ⇌ Ammonium [cytosol]
   Genes: none (spontaneous)

9. Cadmium (Cd+2) transport out via proton antiport (periplasm)
   Cadmium [cytosol] + H+ [periplasm] → H+ [cytosol] + Cadmium [periplasm]
   Genes: WP_091405011.1

10. Cadmium (+2) transport in via permease (no H+)
   Cadmium [periplasm] → Cadmium [cytosol]
   Genes: WP_091402930.1

11. Cobalt (Co+2) ABC transporter (periplasm)
   ATP [cytosol] + Co2+ [cytosol] + H2O [cytosol] → ADP [cytosol] + H+ [cytosol] + Phosphate [cytosol] + Co2+ [periplasm]
   Genes: WP_091404662.1

12. Cobalt transport in via permease (no H+)
   Co2+ [periplasm] → Co2+ [cytosol]
   Genes: WP_091402930.1

13. Cobalt (Co+2) transport out via proton antiport (periplasm)
   Co2+ [cytosol] + H+ [periplasm] → H+ [cytosol] + Co2+ [periplasm]
   Genes: WP_091405011.1

14. Manganese (Mn+2) transport out via proton antiport (periplasm)
   Mn2+ [cytosol] + H+ [periplasm] → H+ [cytosol] + Mn2+ [periplasm]
   Genes: WP_091405011.1

15. Manganese transport in via permease (no H+)
   Mn2+ [periplasm] → Mn2+ [cytosol]
   Genes: WP_091402930.1

16. Nickle (Ni+2) transport out via proton antiport (periplasm)
   Nickel [cytosol] + H+ [periplasm] → H+ [cytosol] + Nickel [periplasm]
   Genes: WP_091405011.1

17. Nickel (+2) transport in via permease (no H+)
   Nickel [periplasm] → Nickel [cytosol]

18. Zinc (Zn+2) ABC transporter, efflux (periplasm), EC 3.6.3.5
   ATP [cytosol] + H2O [cytosol] + Zinc [cytosol] → ADP [cytosol] + H+ [cytosol] + Phosphate [cytosol] + Zinc [periplasm]
   Genes: WP_091402500.1

19. Zinc transport in via permease (no H+)
   Zinc [periplasm] → Zinc [cytosol]
   Genes: WP_091402930.1

20. Zinc (Zn+2) transport out via proton antiport (periplasm)
   Zinc [cytosol] + H+ [periplasm] → H+ [cytosol] + Zinc [periplasm]
   Genes: WP_091405011.1

Genes: WP_091405327.1, WP_091405011.1, WP_091402930.1, WP_091404662.1, WP_091402801.1, WP_091403929.1, WP_091403314.1, WP_091403368.1, WP_091402500.1